Tetrahydrofolylpolyglutamate biosynthesis in Penicillium arizonense

Class: Cofactor biosynthesis. Proteins placed by automatic annotation (unreviewed entries).

Member: tetrahydrofolate synthase (EC 6.3.2.17). Genes: PENARI_c012G06784 (A0A1F5LF89), PENARI_c004G02672 (A0A1F5LRE4)
  (6S)-5,6,7,8-tetrahydrofolyl-(gamma-L-Glu)(n) + L-glutamate + ATP = (6S)-5,6,7,8-tetrahydrofolyl-(gamma-L-Glu)(n+1) + ADP + phosphate + H(+) [RHEA:10580]
Member: dihydrofolate synthase (EC 6.3.2.12). Genes: PENARI_c017G00690 (A0A1F5LAJ0)
  7,8-dihydropteroate + L-glutamate + ATP = 7,8-dihydrofolate + ADP + phosphate + H(+) [RHEA:23584]
